Pentose phosphate pathway in Anaerococcus mediterraneensis Marseille P2765
Subsystem of EMBL GEMs Anaerococcus mediterraneensis Marseille P2765, a genome-scale metabolic model of Anaerococcus mediterraneensis Marseille P2765. It holds 12 reactions and 10 genes.
The model file names no subsystems; reactions are grouped by the subsystem or pathway that their identifiers have in BiGG, VMH, KEGG or MetaCyc, so a group may be only a fragment of its pathway.

1. 2-dehydro-3-deoxy-phosphogluconate aldolase, EC 4.1.2.55
   2-Dehydro-3-deoxy-D-gluconate 6-phosphate → Glyceraldehyde 3-phosphate + Pyruvate  (cytosol)
   Genes: WP_072536500.1

2. Transaldolase, EC 2.2.1.2
   Glyceraldehyde 3-phosphate + Sedoheptulose 7-phosphate ⇌ D-Erythrose 4-phosphate + D-Fructose 6-phosphate  (cytosol)
   Genes: WP_072536444.1

3. Sedoheptulose 1,7-bisphosphate D-glyceraldehyde-3-phosphate-lyase, EC 4.1.2.13
   Sedoheptulose 1,7-bisphosphate ⇌ Dihydroxyacetone phosphate + D-Erythrose 4-phosphate  (cytosol)
   Genes: WP_072536973.1

4. Transketolase, EC 2.2.1.1
   D-Erythrose 4-phosphate + D-Xylulose 5-phosphate ⇌ D-Fructose 6-phosphate + Glyceraldehyde 3-phosphate  (cytosol)
   Genes: WP_072538010.1

5. Transketolase, EC 2.2.1.1
   Alpha-D-Ribose 5-phosphate + D-Xylulose 5-phosphate ⇌ Glyceraldehyde 3-phosphate + Sedoheptulose 7-phosphate  (cytosol)
   Genes: WP_072538010.1

6. Phosphofructokinase (s7p), EC 2.7.1.11
   ATP + Sedoheptulose 7-phosphate → ADP + H+ + Sedoheptulose 1,7-bisphosphate  (cytosol)
   Genes: WP_072537662.1

7. Glucose 6-phosphate dehydrogenase, EC 1.1.1.49
   D-Glucose 6-phosphate + NADP+ ⇌ 6-phospho-D-glucono-1,5-lactone + H+ + NADPH  (cytosol)

8. 6-phosphogluconolactonase, EC 3.1.1.31
   6-phospho-D-glucono-1,5-lactone + H2O → 6-Phospho-D-gluconate + H+  (cytosol)

9. Phosphogluconate dehydrogenase, EC 1.1.1.44
   6-Phospho-D-gluconate + NADP+ → CO2 + NADPH + D-Ribulose 5-phosphate  (cytosol)
   Genes: WP_072536491.1

10. Ribulose 5-phosphate 3-epimerase, EC 5.1.3.1
   D-Ribulose 5-phosphate ⇌ D-Xylulose 5-phosphate  (cytosol)
   Genes: WP_072536517.1 or WP_072537669.1

11. Ribose-5-phosphate isomerase, EC 5.3.1.6
   Alpha-D-Ribose 5-phosphate ⇌ D-Ribulose 5-phosphate  (cytosol)
   Genes: WP_072537366.1

12. Glucose 6 phosphate isomerase, EC 5.3.1.9
   D-Glucose 6-phosphate ⇌ Beta D glucose 6 phosphate  (cytosol)
   Genes: WP_072536593.1

Genes: WP_072536500.1, WP_072536973.1, WP_072536593.1, WP_072536491.1, WP_072537662.1, WP_072536517.1, WP_072537669.1, WP_072537366.1, WP_072536444.1, WP_072538010.1